Organism: Parvibaculum lavamentivorans DS-1, genome GCF_000017565.1 (Alphaproteobacteria); 11 of 14 orthologous groups of one pathway present.

- GlnS, Glutamyl-tRNA synthetase (COG0008; EC 6.1.1.17): PLAV_RS05620 (WP_012109981.1, 449 aa), PLAV_RS08255 (WP_012110539.1, 300 aa), PLAV_RS16170 (WP_041536077.1, 470 aa)
- HemL, Glutamate-1-semialdehyde aminotransferase (COG0001; EC 5.4.3.8): PLAV_RS13775 (WP_012111641.1, 457 aa)
- HemB, Delta-aminolevulinic acid dehydratase (porphobilinogen synthase) (COG0113; EC 4.2.1.24): PLAV_RS14710 (WP_012111820.1, 335 aa)
- HemC, Porphobilinogen deaminase (COG0181; EC 2.5.1.61): PLAV_RS06845 (WP_012110243.1, 308 aa)
- HemD, Uroporphyrinogen-III synthase (COG1587; EC 4.2.1.75): PLAV_RS06850 (WP_012110244.1, 237 aa)
- HemE, Uroporphyrinogen-III decarboxylase (COG0407; EC 4.1.1.37): PLAV_RS06390 (WP_245545268.1, 323 aa)
- HemF, Coproporphyrinogen III oxidase, oxygen-dependent (COG0408; EC 1.3.3.3): PLAV_RS11355 (WP_202944041.1, 302 aa)
- HemN, Coproporphyrinogen III oxidase, SAM-dependent (COG0635; EC 1.3.98.3): PLAV_RS18170 (WP_012112440.1, 385 aa)
- HemJ, Protoporphyrinogen oxidase HemJ (COG1981; EC 1.3.99.-): PLAV_RS02865 (WP_011995476.1, 168 aa), PLAV_RS06400 (WP_012110150.1, 148 aa)
- HemH, Protoheme ferro-lyase (ferrochelatase) (COG0276; EC 4.99.1.1): PLAV_RS06395 (WP_143710178.1, 345 aa)
- CysG2, Siroheme synthase (precorrin-2 oxidase/ferrochelatase domain) (COG1648; EC 1.3.1.76): PLAV_RS14085 (WP_012111698.1, 186 aa)
Not found in this genome: HemA (COG0373), FldA (COG0716), HemY (COG1232)

Pathway or system: Heme biosynthesis.
